Pathway: Styrene degradation - Herbaspirillum hiltneri
KEGG pathway hht00643
Organism: Herbaspirillum hiltneri (Prokaryotes > Bacteria > Betaproteobacteria > Herbaspirillum)
Genes are placed on KEGG's reference pathway by orthology. The organism may not use every step.
Class: Metabolism > Xenobiotics biodegradation and metabolism

## Reactions
Homogentisate => 4-Maleylacetoacetate. Homogentisate + Oxygen <=> 4-Maleylacetoacetate (R02519, EC 1.13.11.5). Catalysed by homogentisate 1,2-dioxygenase: F506_07905.
4-Maleylacetoacetate <=> 4-Fumarylacetoacetate (R03181, EC 5.2.1.2). Catalysed by maleylacetoacetate isomerase: F506_07915.
4-Fumarylacetoacetate => Fumarate + Acetoacetate. Acetoacetate + Fumarate <=> 4-Fumarylacetoacetate + H2O (R01364, EC 3.7.1.2). Catalysed by fumarylacetoacetase: F506_07910.
Acrylamide => Acrylic acid. Acrylic acid + Ammonia <=> Acrylamide + H2O (R05551, EC 3.5.1.4). Catalysed by amidase: F506_04635, amiE (F506_04850), F506_19315.
2-Phenylacetamide => Phenylacetic acid. 2-Phenylacetamide + H2O <=> Phenylacetic acid + Ammonia (R02540, EC 3.5.1.4). Catalysed by amidase: F506_04635, amiE, F506_19315.
Phenylacetonitrile => Phenylacetic acid. Phenylacetonitrile + 2 H2O <=> Phenylacetic acid + Ammonia (R07855, EC 3.5.5.1). Catalysed by nitrilase: F506_05350.
